# Protein biosynthesis > ribosome biogenesis > large ribosomal subunit (LSU) > LSU processome > pre-60S ribosomal subunit nuclear export > NOC export complexes

Organism: Asparagus officinalis
Source: MapMan bin assignment (PLAZA 5.0)

Protein biosynthesis > ribosome biogenesis > large ribosomal subunit (LSU) > LSU processome > pre-60S ribosomal subunit nuclear export > NOC export complexes > component NOC1/SWA2 (1):
- evm.TU.AsparagusV1_03.1453.V1.1

Protein biosynthesis > ribosome biogenesis > large ribosomal subunit (LSU) > LSU processome > pre-60S ribosomal subunit nuclear export > NOC export complexes > component NOC2 (4):
- evm.TU.AsparagusV1_01.1195.V1.1
- evm.TU.AsparagusV1_01.1196.V1.1
- evm.TU.AsparagusV1_07.3167.V1.1
- evm.TU.AsparagusV1_10.1117.V1.1

Protein biosynthesis > ribosome biogenesis > large ribosomal subunit (LSU) > LSU processome > pre-60S ribosomal subunit nuclear export > NOC export complexes > component NOC3 (1):
- evm.TU.AsparagusV1_06.78.V1.1

Identifier: 17.1.2.2.2.1
Parent bin: Protein biosynthesis > ribosome biogenesis > large ribosomal subunit (LSU) > LSU processome > pre-60S ribosomal subunit nuclear export
Child terms with annotated genes: Protein biosynthesis > ribosome biogenesis > large ribosomal subunit (LSU) > LSU processome > pre-60S ribosomal subunit nuclear export > NOC export complexes > component NOC1/SWA2 (1); Protein biosynthesis > ribosome biogenesis > large ribosomal subunit (LSU) > LSU processome > pre-60S ribosomal subunit nuclear export > NOC export complexes > component NOC2 (4); Protein biosynthesis > ribosome biogenesis > large ribosomal subunit (LSU) > LSU processome > pre-60S ribosomal subunit nuclear export > NOC export complexes > component NOC3 (1)
